A KEGG organism pathway
Organism: Stieleria neptunia (Prokaryotes > Bacteria > Planctomycetota > Stieleria)
Derived from the reference map by orthology, which does not show that the pathway is active here.

[Reactions]
  L-Aspartate => 4-Phospho-L-aspartate. ATP + L-Aspartate <=> ADP + 4-Phospho-L-aspartate (R00480, EC 2.7.2.4). Catalysed by aspartate kinase: lysC (Enr13x_56270).
  Sulfate => Adenylyl sulfate. ATP + Sulfate <=> Diphosphate + Adenylyl sulfate (R00529, EC 2.7.7.4). Catalysed by bifunctional enzyme CysN/CysC: cysNC (Enr13x_40140); sulfate adenylyltransferase subunit 2: cysD (Enr13x_40150).
  Pyruvate + L-Aspartate 4-semialdehyde => (2S,4S)-4-Hydroxy-2,3,4,5-tetrahydrodipicolinate. L-Aspartate 4-semialdehyde + Pyruvate <=> (2S,4S)-4-Hydroxy-2,3,4,5-tetrahydrodipicolinate + H2O (R10147, EC 4.3.3.7). Catalysed by 4-hydroxy-tetrahydrodipicolinate synthase: yagE (Enr13x_17880), araD (Enr13x_21990), dapA_3 (Enr13x_45810), dapA_4 (Enr13x_60580).
  (2S,4S)-4-Hydroxy-2,3,4,5-tetrahydrodipicolinate => 2,3,4,5-Tetrahydrodipicolinate. 2,3,4,5-Tetrahydrodipicolinate + NAD+ + H2O <=> (2S,4S)-4-Hydroxy-2,3,4,5-tetrahydrodipicolinate + NADH + H+ (R04198, EC 1.17.1.8). Catalysed by 4-hydroxy-tetrahydrodipicolinate reductase: dapB (Enr13x_68030).
  (2S,4S)-4-Hydroxy-2,3,4,5-tetrahydrodipicolinate => 2,3,4,5-Tetrahydrodipicolinate. 2,3,4,5-Tetrahydrodipicolinate + NADP+ + H2O <=> (2S,4S)-4-Hydroxy-2,3,4,5-tetrahydrodipicolinate + NADPH + H+ (R04199, EC 1.17.1.8). Catalysed by 4-hydroxy-tetrahydrodipicolinate reductase: dapB.

[Other genes on the map]
  asd (Enr13x_66980): Aspartate-semialdehyde dehydrogenase [K00133; EC 1.2.1.11]

This pathway is Monobactam biosynthesis - Stieleria neptunia.
KEGG pathway snep00261
Class: Metabolism > Biosynthesis of other secondary metabolites
